Purine metabolism - Geobacillus thermocatenulatus
KEGG pathway gtm00230
Organism: Geobacillus thermocatenulatus (Prokaryotes > Bacteria > Bacilli > Geobacillus)
Genes are placed on KEGG's reference pathway by orthology. The organism may not use every step.
Class: Metabolism > Nucleotide metabolism

## Guanine ribonucleotide biosynthesis, IMP => GDP,GTP (module M00050, complete in this genome)
1. IMP => Xanthosine 5'-phosphate. IMP + NAD+ + H2O <=> Xanthosine 5'-phosphate + NADH + H+ (R01130, EC 1.1.1.205). Catalysed by IMP dehydrogenase: GT3921_01380.
2. Xanthosine 5'-phosphate => GMP. ATP + Xanthosine 5'-phosphate + Ammonia <=> AMP + Diphosphate + GMP (R01230, EC 6.3.5.2). Catalysed by GMP synthase (glutamine-hydrolysing): GT3921_00045, GT3921_18205. Alternatively: ATP + Xanthosine 5'-phosphate + L-Glutamine + H2O <=> AMP + Diphosphate + GMP + L-Glutamate (R01231, EC 6.3.5.2). Catalysed by GMP synthase (glutamine-hydrolysing): GT3921_00045, GT3921_18205.
3. GMP <=> GDP. ATP + GMP <=> ADP + GDP (R00332, EC 2.7.4.8). Catalysed by guanylate kinase: GT3921_13685.
4. GDP <=> GTP. ATP + GDP <=> ADP + GTP (R00330, EC 2.7.4.6). Catalysed by nucleoside-diphosphate kinase: GT3921_08460.

## Adenine ribonucleotide biosynthesis, IMP => ADP,ATP (module M00049, complete in this genome)
1. IMP => N6-(1,2-Dicarboxyethyl)-AMP. GTP + IMP + L-Aspartate <=> GDP + Orthophosphate + N6-(1,2-Dicarboxyethyl)-AMP (R01135, EC 6.3.4.4). Catalysed by adenylosuccinate synthase: GT3921_01590.
2. N6-(1,2-Dicarboxyethyl)-AMP => AMP. N6-(1,2-Dicarboxyethyl)-AMP <=> Fumarate + AMP (R01083, EC 4.3.2.2). Catalysed by adenylosuccinate lyase: GT3921_18140.
3. AMP <=> ADP. ATP + AMP <=> 2 ADP (R00127, EC 2.7.4.3). Catalysed by adenylate kinase: GT3921_00695.
4. ADP <=> ATP. ATP + NDP <=> ADP + Nucleoside triphosphate (R00331, EC 2.7.4.6). Catalysed by nucleoside-diphosphate kinase: GT3921_08460.

## Deoxyribonucleotide biosynthesis, ADP/GDP/CDP/UDP => dATP/dGTP/dCTP/dUTP (module M00053, complete in this genome)
1. ADP => dADP. dADP + Thioredoxin disulfide + H2O <=> Thioredoxin + ADP (R02017, EC 1.17.4.1). Catalysed by ribonucleoside-diphosphate reductase alpha chain: GT3921_14915; ribonucleoside-diphosphate reductase beta chain: GT3921_00420, GT3921_05580, GT3921_14910.
2. dADP <=> dATP. ATP + dADP <=> ADP + dATP (R01137, EC 2.7.4.6). Catalysed by nucleoside-diphosphate kinase: GT3921_08460.
3. New starting compound: GDP => dGDP. dGDP + Thioredoxin disulfide + H2O <=> GDP + Thioredoxin (R02019, EC 1.17.4.1). Catalysed by ribonucleoside-diphosphate reductase alpha chain: GT3921_14915; ribonucleoside-diphosphate reductase beta chain: GT3921_00420, GT3921_05580, GT3921_14910.
4. dGDP <=> dGTP. ATP + dGDP <=> ADP + dGTP (R01857, EC 2.7.4.6). Catalysed by nucleoside-diphosphate kinase: GT3921_08460.
5. New starting compound: CDP => dCDP. dCDP + Thioredoxin disulfide + H2O <=> Thioredoxin + CDP (R02024, EC 1.17.4.1). Catalysed by ribonucleoside-diphosphate reductase alpha chain: GT3921_14915; ribonucleoside-diphosphate reductase beta chain: GT3921_00420, GT3921_05580, GT3921_14910.
6. dCDP => dCTP. ATP + dCDP <=> ADP + dCTP (R02326, EC 2.7.4.6). Catalysed by nucleoside-diphosphate kinase: GT3921_08460.
7. New starting compound: UDP => dUDP. dUDP + Thioredoxin disulfide + H2O <=> Thioredoxin + UDP (R02018, EC 1.17.4.1). Catalysed by ribonucleoside-diphosphate reductase alpha chain: GT3921_14915; ribonucleoside-diphosphate reductase beta chain: GT3921_00420, GT3921_05580, GT3921_14910.
8. dUDP => dUTP. ATP + dUDP <=> ADP + dUTP (R02331, EC 2.7.4.6). Catalysed by nucleoside-diphosphate kinase: GT3921_08460.

## De novo purine biosynthesis, PRPP + glutamine => IMP (module M00048, partly present)
1. 5-Phospho-alpha-D-ribose 1-diphosphate + L-Glutamine => 5-Phosphoribosylamine. 5-Phosphoribosylamine + Diphosphate + L-Glutamate <=> L-Glutamine + 5-Phospho-alpha-D-ribose 1-diphosphate + H2O (R01072, EC 2.4.2.14). Catalysed by amidophosphoribosyltransferase: GT3921_18115.
2. 5-Phosphoribosylamine => 5'-Phosphoribosylglycinamide. Reaction R04144. No gene is listed for this step.
3. 5'-Phosphoribosylglycinamide => 5'-Phosphoribosyl-N-formylglycinamide. 10-Formyltetrahydrofolate + 5'-Phosphoribosylglycinamide <=> Tetrahydrofolate + 5'-Phosphoribosyl-N-formylglycinamide (R04325, EC 2.1.2.2). Catalysed by phosphoribosylglycinamide formyltransferase 1: GT3921_18105.
4. 5'-Phosphoribosyl-N-formylglycinamide => 2-(Formamido)-N1-(5'-phosphoribosyl)acetamidine. ATP + 5'-Phosphoribosyl-N-formylglycinamide + L-Glutamine + H2O <=> ADP + Orthophosphate + 2-(Formamido)-N1-(5'-phosphoribosyl)acetamidine + L-Glutamate (R04463, EC 6.3.5.3). Catalysed by phosphoribosylformylglycinamidine synthase subunit PurS: GT3921_18130; phosphoribosylformylglycinamidine synthase subunit PurQ / glutaminase: GT3921_18125; phosphoribosylformylglycinamidine synthase subunit PurL: GT3921_18120.
5. 2-(Formamido)-N1-(5'-phosphoribosyl)acetamidine => Aminoimidazole ribotide. ATP + 2-(Formamido)-N1-(5'-phosphoribosyl)acetamidine <=> ADP + Orthophosphate + Aminoimidazole ribotide (R04208, EC 6.3.3.1). Catalysed by phosphoribosylformylglycinamidine cyclo-ligase: GT3921_18110.
6. Aminoimidazole ribotide => 5-Carboxyamino-1-(5-phospho-D-ribosyl)imidazole. ATP + Aminoimidazole ribotide + HCO3- <=> ADP + Orthophosphate + 5-Carboxyamino-1-(5-phospho-D-ribosyl)imidazole (R07404, EC 6.3.4.18). Catalysed by 5-(carboxyamino)imidazole ribonucleotide synthase: GT3921_18145.
7. 5-Carboxyamino-1-(5-phospho-D-ribosyl)imidazole <=> 1-(5-Phospho-D-ribosyl)-5-amino-4-imidazolecarboxylate (R07405, EC 5.4.99.18). Catalysed by 5-(carboxyamino)imidazole ribonucleotide mutase: GT3921_18150.
8. 1-(5-Phospho-D-ribosyl)-5-amino-4-imidazolecarboxylate <=> 1-(5'-Phosphoribosyl)-5-amino-4-(N-succinocarboxamide)-imidazole. ATP + 1-(5-Phospho-D-ribosyl)-5-amino-4-imidazolecarboxylate + L-Aspartate <=> ADP + Orthophosphate + 1-(5'-Phosphoribosyl)-5-amino-4-(N-succinocarboxamide)-imidazole (R04591, EC 6.3.2.6). Catalysed by phosphoribosylaminoimidazole-succinocarboxamide synthase: GT3921_18135.
9. 1-(5'-Phosphoribosyl)-5-amino-4-(N-succinocarboxamide)-imidazole <=> 1-(5'-Phosphoribosyl)-5-amino-4-imidazolecarboxamide. 1-(5'-Phosphoribosyl)-5-amino-4-(N-succinocarboxamide)-imidazole <=> Fumarate + 1-(5'-Phosphoribosyl)-5-amino-4-imidazolecarboxamide (R04559, EC 4.3.2.2). Catalysed by adenylosuccinate lyase: GT3921_18140.
10. 1-(5'-Phosphoribosyl)-5-amino-4-imidazolecarboxamide => 1-(5'-Phosphoribosyl)-5-formamido-4-imidazolecarboxamide. 10-Formyltetrahydrofolate + 1-(5'-Phosphoribosyl)-5-amino-4-imidazolecarboxamide <=> Tetrahydrofolate + 1-(5'-Phosphoribosyl)-5-formamido-4-imidazolecarboxamide (R04560, EC 2.1.2.3). Catalysed by phosphoribosylaminoimidazolecarboxamide formyltransferase / IMP cyclohydrolase: GT3921_18100.
11. 1-(5'-Phosphoribosyl)-5-formamido-4-imidazolecarboxamide <=> IMP. IMP + H2O <=> 1-(5'-Phosphoribosyl)-5-formamido-4-imidazolecarboxamide (R01127, EC 3.5.4.10). Catalysed by phosphoribosylaminoimidazolecarboxamide formyltransferase / IMP cyclohydrolase: GT3921_18100.

## Adenine ribonucleotide degradation, AMP => Urate (module M00958, partly present)
1. AMP => IMP. Reaction R00181. No gene is listed for this step.
2. IMP => Inosine. IMP + H2O <=> Inosine + Orthophosphate (R01126, EC 3.1.3.5). Catalysed by 5'-nucleotidase: GT3921_10665.
3. From the substrate of step 1: AMP => Adenosine. AMP + H2O <=> Adenosine + Orthophosphate (R00183, EC 3.1.3.5). Catalysed by 5'-nucleotidase: GT3921_10665.
4. Adenosine => Inosine. Adenosine + H2O <=> Inosine + Ammonia (R01560, EC 3.5.4.4). Catalysed by purine-nucleoside/S-methyl-5'-thioadenosine phosphorylase / adenosine deaminase: GT3921_13840.
5. Inosine <=> Hypoxanthine. Inosine + Orthophosphate <=> Hypoxanthine + alpha-D-Ribose 1-phosphate (R01863, EC 2.4.2.1). Catalysed by purine-nucleoside phosphorylase: GT3921_07930; purine-nucleoside phosphorylase: GT3921_11510; purine-nucleoside/S-methyl-5'-thioadenosine phosphorylase / adenosine deaminase: GT3921_13840.
6. Hypoxanthine => Xanthine. Reaction R01768 or R01769. No gene is listed for this step.
7. Xanthine => Urate. Reaction R02103 or R02107. No gene is listed for this step.

## Guanine ribonucleotide degradation, GMP => Urate (module M00959, partly present)
1. GMP => Guanosine. GMP + H2O <=> Guanosine + Orthophosphate (R01227, EC 3.1.3.5). Catalysed by 5'-nucleotidase: GT3921_10665.
2. Guanosine <=> Guanine. Guanosine + Orthophosphate <=> Guanine + alpha-D-Ribose 1-phosphate (R02147, EC 2.4.2.1). Catalysed by purine-nucleoside phosphorylase: GT3921_07930; purine-nucleoside phosphorylase: GT3921_11510; purine-nucleoside/S-methyl-5'-thioadenosine phosphorylase / adenosine deaminase: GT3921_13840.
3. Guanine => Xanthine. Reaction R01676. No gene is listed for this step.
4. Xanthine => Urate. Reaction R02103 or R02107. No gene is listed for this step.

## Further reactions
- D-Ribose 5-phosphate => 5-Phospho-alpha-D-ribose 1-diphosphate. ATP + D-Ribose 5-phosphate <=> AMP + 5-Phospho-alpha-D-ribose 1-diphosphate (R01049, EC 2.7.6.1). Catalysed by ribose-phosphate pyrophosphokinase: GT3921_01180.
- 1-(5'-Phosphoribosyl)-5-amino-4-imidazolecarboxamide <=> 5-Amino-4-imidazolecarboxyamide. 1-(5'-Phosphoribosyl)-5-amino-4-imidazolecarboxamide + Diphosphate <=> 5-Amino-4-imidazolecarboxyamide + 5-Phospho-alpha-D-ribose 1-diphosphate (R04378, EC 2.4.2.7). Catalysed by adenine phosphoribosyltransferase: GT3921_06555.
- Adenine => Hypoxanthine. Adenine + H2O <=> Hypoxanthine + Ammonia (R01244, EC 3.5.4.2). Catalysed by adenine deaminase: GT3921_09125, GT3921_18085.
- Hypoxanthine => IMP. IMP + Diphosphate <=> Hypoxanthine + 5-Phospho-alpha-D-ribose 1-diphosphate (R01132, EC 2.4.2.8). Catalysed by hypoxanthine phosphoribosyltransferase: GT3921_01085.
- Adenine <=> Deoxyadenosine. Deoxyadenosine + Orthophosphate <=> Adenine + 2-Deoxy-D-ribose 1-phosphate (R02557, EC 2.4.2.1). Catalysed by purine-nucleoside phosphorylase: GT3921_07930; purine-nucleoside phosphorylase: GT3921_11510.
- dAMP <=> dADP. ATP + dAMP <=> ADP + dADP (R01547, EC 2.7.4.3). Catalysed by adenylate kinase: GT3921_00695.
- dAMP <=> Deoxyadenosine. dAMP + H2O <=> Deoxyadenosine + Orthophosphate (R02088, EC 3.1.3.5). Catalysed by 5'-nucleotidase: GT3921_10665.
- Deoxyinosine <=> Hypoxanthine. Deoxyinosine + Orthophosphate <=> Hypoxanthine + 2-Deoxy-D-ribose 1-phosphate (R02748, EC 2.4.2.1). Catalysed by purine-nucleoside phosphorylase: GT3921_07930; purine-nucleoside phosphorylase: GT3921_11510.
- AMP <=> Adenine. AMP + Diphosphate <=> Adenine + 5-Phospho-alpha-D-ribose 1-diphosphate (R00190, EC 2.4.2.7). Catalysed by adenine phosphoribosyltransferase: GT3921_06555.
- Adenosine <=> Adenine. Adenosine + Orthophosphate <=> Adenine + alpha-D-Ribose 1-phosphate (R01561, EC 2.4.2.1). Catalysed by purine-nucleoside phosphorylase: GT3921_07930; purine-nucleoside phosphorylase: GT3921_11510; purine-nucleoside/S-methyl-5'-thioadenosine phosphorylase / adenosine deaminase: GT3921_13840.
- Xanthine => Xanthosine 5'-phosphate. Xanthosine 5'-phosphate + Diphosphate <=> Xanthine + 5-Phospho-alpha-D-ribose 1-diphosphate (R02142, EC 2.4.2.22, 2.4.2.8). Catalysed by hypoxanthine phosphoribosyltransferase: GT3921_01085; xanthine phosphoribosyltransferase: GT3921_11645.
- Xanthosine 5'-phosphate => Xanthosine. Xanthosine 5'-phosphate + H2O <=> Xanthosine + Orthophosphate (R02719, EC 3.1.3.5). Catalysed by 5'-nucleotidase: GT3921_10665.
- Xanthosine <=> Xanthine. Xanthosine + Orthophosphate <=> Xanthine + alpha-D-Ribose 1-phosphate (R02297, EC 2.4.2.1). Catalysed by purine-nucleoside phosphorylase: GT3921_07930; purine-nucleoside phosphorylase: GT3921_11510.
- Urea => HCO3- + Ammonia. Urea + 2 H2O <=> HCO3- + 2 Ammonia (R13420, EC 3.5.1.5). Catalysed by urease subunit alpha: GT3921_09935; urease subunit beta: GT3921_09930; urease subunit gamma: GT3921_09925.
- P1,P4-Bis(5'-adenosyl)tetraphosphate => ADP. P1,P4-Bis(5'-adenosyl)tetraphosphate + H2O <=> 2 ADP (R00125, EC 3.6.1.41). Catalysed by bis(5'-nucleosyl)-tetraphosphatase (symmetrical): GT3921_06830.
- Guanine => GMP. GMP + Diphosphate <=> Guanine + 5-Phospho-alpha-D-ribose 1-diphosphate (R01229, EC 2.4.2.22, 2.4.2.8). Catalysed by hypoxanthine phosphoribosyltransferase: GT3921_01085; xanthine phosphoribosyltransferase: GT3921_11645.
- dGTP => dGMP. dGTP + H2O <=> dGMP + Diphosphate (R01855, EC 3.6.1.-). Catalysed by XTP/dITP diphosphohydrolase: GT3921_06120.
- dGMP <=> Deoxyguanosine. dGMP + H2O <=> Deoxyguanosine + Orthophosphate (R01968, EC 3.1.3.5). Catalysed by 5'-nucleotidase: GT3921_10665.
- dGMP <=> dGDP. ATP + dGMP <=> ADP + dGDP (R02090, EC 2.7.4.8). Catalysed by guanylate kinase: GT3921_13685.
- N6-Succino-2-amino-2'-deoxyadenylate => dZMP. N6-Succino-2-amino-2'-deoxyadenylate <=> dZMP + Fumarate (R12851, EC 4.3.2.2). Catalysed by adenylosuccinate lyase: GT3921_18140.
- dZMP => dZDP. dZMP + ATP <=> dZDP + ADP (R12852, EC 2.7.4.8). Catalysed by guanylate kinase: GT3921_13685.
- dZDP => dZTP. dZDP + ATP <=> dZTP + ADP (R12853, EC 2.7.4.6). Catalysed by nucleoside-diphosphate kinase: GT3921_08460.
- Deoxyguanosine <=> Guanine. Deoxyguanosine + Orthophosphate <=> Guanine + 2-Deoxy-D-ribose 1-phosphate (R01969, EC 2.4.2.1). Catalysed by purine-nucleoside phosphorylase: GT3921_07930; purine-nucleoside phosphorylase: GT3921_11510.
- GTP => Guanosine 3'-diphosphate 5'-triphosphate. ATP + GTP <=> AMP + Guanosine 3'-diphosphate 5'-triphosphate (R00429, EC 2.7.6.5). Catalysed by GTP diphosphokinase / guanosine-3',5'-bis(diphosphate) 3'-diphosphatase: GT3921_06560; GTP pyrophosphokinase: GT3921_15270.
- Guanosine 3',5'-bis(diphosphate) <=> GDP. Guanosine 3',5'-bis(diphosphate) + H2O <=> GDP + Diphosphate (R00336, EC 3.1.7.2). Catalysed by GTP diphosphokinase / guanosine-3',5'-bis(diphosphate) 3'-diphosphatase: GT3921_06560.
- ITP => IDP. ITP + H2O <=> IDP + Orthophosphate (R00719, EC 3.6.1.73). Catalysed by inosine/xanthosine triphosphatase: yjjX (GT3921_05325).
- IDP <=> ITP. ATP + IDP <=> ADP + ITP (R00722, EC 2.7.4.6). Catalysed by nucleoside-diphosphate kinase: GT3921_08460.
- ITP => IMP. ITP + H2O <=> IMP + Diphosphate (R00720, EC 3.6.1.66). Catalysed by XTP/dITP diphosphohydrolase: GT3921_06120.
- ADP-ribose => D-Ribose 5-phosphate. ADP-ribose + H2O <=> AMP + D-Ribose 5-phosphate (R01054, EC 3.6.1.13, 3.6.1.-). Catalysed by ADP-ribose diphosphatase: GT3921_07895.
- alpha-D-Ribose 1-phosphate <=> D-Ribose 5-phosphate (R01057, EC 5.4.2.2, 5.4.2.7). Catalysed by phosphoglucomutase: GT3921_16590; phosphopentomutase: GT3921_07925; phosphomannomutase / phosphoglucomutase: GT3921_17385.
- XTP => Xanthosine 5'-phosphate. XTP + H2O <=> Xanthosine 5'-phosphate + Diphosphate (R02720, EC 3.6.1.66). Catalysed by XTP/dITP diphosphohydrolase: GT3921_06120.
- dIDP <=> dITP. ATP + dIDP <=> ADP + dITP (R03530, EC 2.7.4.6). Catalysed by nucleoside-diphosphate kinase: GT3921_08460.
- dITP => 2'-Deoxyinosine 5'-phosphate. dITP + H2O <=> 2'-Deoxyinosine 5'-phosphate + Diphosphate (R03531, EC 3.6.1.66). Catalysed by XTP/dITP diphosphohydrolase: GT3921_06120.
- 2',3'-Cyclic AMP => 3'-AMP. 2',3'-Cyclic AMP + H2O <=> 3'-AMP (R03537, EC 3.1.4.16). Catalysed by 2',3'-cyclic-nucleotide 2'-phosphodiesterase / 3'-nucleotidase: GT3921_03160; 2',3'-cyclic-nucleotide 2'-phosphodiesterase: GT3921_13025.
- 3'-AMP => Adenosine. 3'-AMP + H2O <=> Adenosine + Orthophosphate (R01562, EC 3.1.3.6). Catalysed by 2',3'-cyclic-nucleotide 2'-phosphodiesterase / 3'-nucleotidase: GT3921_03160.
- 2',3'-Cyclic GMP => Guanosine 3'-phosphate. 2',3'-Cyclic GMP + H2O <=> Guanosine 3'-phosphate (R05135, EC 3.1.4.16). Catalysed by 2',3'-cyclic-nucleotide 2'-phosphodiesterase / 3'-nucleotidase: GT3921_03160; 2',3'-cyclic-nucleotide 2'-phosphodiesterase: GT3921_13025.
- Guanosine 3'-phosphate => Guanosine. Guanosine 3'-phosphate + H2O <=> Guanosine + Orthophosphate (R02148, EC 3.1.3.6). Catalysed by 2',3'-cyclic-nucleotide 2'-phosphodiesterase / 3'-nucleotidase: GT3921_03160.
- Sulfate => Adenylyl sulfate. ATP + Sulfate <=> Diphosphate + Adenylyl sulfate (R00529, EC 2.7.7.4). Catalysed by sulfate adenylyltransferase: GT3921_17145.
- Adenylyl sulfate => 3'-Phosphoadenylyl sulfate. ATP + Adenylyl sulfate <=> ADP + 3'-Phosphoadenylyl sulfate (R00509, EC 2.7.1.25). Catalysed by adenylylsulfate kinase: GT3921_17150.

## Modules complete in this genome
- Adenine ribonucleotide biosynthesis, IMP => ADP,ATP (M00049)
- Guanine ribonucleotide biosynthesis, IMP => GDP,GTP (M00050)
- Deoxyribonucleotide biosynthesis, ADP/GDP/CDP/UDP => dATP/dGTP/dCTP/dUTP (M00053)
- PRPP biosynthesis, ribose-5P => PRPP (M00005)
